One subsystem of EMBL GEMs Dyadobacter koreensis DSM 19938, a genome-scale metabolic model of Dyadobacter koreensis DSM 19938: 3 reactions and 3 genes.
The model file names no subsystems; reactions are grouped by the subsystem or pathway that their identifiers have in BiGG, VMH, KEGG or MetaCyc, so a group may be only a fragment of its pathway.

- FMN + H2O => Phosphate + Riboflavin in the cytosol. ACP1 FMN (EC 3.1.3.2), encoded by WP_090338255.1.
- GTP + 3 H2O => Formate + 2 H+ + Diphosphate + 2 5 Diamino 6 hydroxy 4 5 phosphoribosylamino pyrimidine in the cytosol. GTP cyclohydrolase II, encoded by WP_090337039.1.
- H+ + H2O + 2 5 Diamino 6 hydroxy 4 5 phosphoribosylamino pyrimidine => 5-Amino-6-(5'-phosphoribosylamino)uracil + Ammonium in the cytosol. Diaminohydroxyphosphoribosylaminopyrimidine deaminase, encoded by WP_090341098.1.

Subsystem: Riboflavin metabolism